Dimethylallyl diphosphate biosynthesis in Ceratitis capitata

Class: Isoprenoid biosynthesis. Proteins placed by automatic annotation (unreviewed entries).

Sub-pathway: dimethylallyl diphosphate from isopentenyl diphosphate
Step 1 of 1: isopentenyl-diphosphate Delta-isomerase (EC 5.3.3.2). Genes: IDI1 (W8AL09)
  isopentenyl diphosphate = dimethylallyl diphosphate [RHEA:23284]

Not placed at a step:
Other members. Genes: CCAP1982_LOCUS2800 (A0A811U9L1)
